# Dorso-ventral axis formation - Melitaea cinxia (Glanville fritillary)
KEGG pathway mcix04320
Organism: Melitaea cinxia (Glanville fritillary) (Eukaryotes > Animals > Insects > Lepidoptera)
The steps and any description are KEGG's general ones. This genome's genes are matched to them by orthology.
Class: Organismal Systems > Development and regeneration

## Interactions and regulation (reference wiring, genes placed by orthology)
  aos inhibits Egfr.
  Egfr activates drk.
  Sos binds drk.
  Ras85D binds drk.
  Ras85D activates raf.
  raf phosphorylates Dsor1.
  Dsor1 phosphorylates rl.
  rl phosphorylates 123662366 [ETS1].
  rl inhibits aop.
  123662366 [ETS1] inhibits br.

## Genes
  Egfr (123668922): epidermal growth factor receptor [K04361; EC 2.7.10.1]
  drk (123657300): growth factor receptor-bound protein 2 [K04364]
  Sos (123668197): protein son of sevenless [K03099]
  Ras85D (123659167): GTPase HRas [K07827]
  raf (123666532): raf homolog serine/threonine-protein kinase Raf [K04365; EC 2.7.11.1]
  Dsor1 (123658974): dual specificity mitogen-activated protein kinase kinase dSOR1 [K04368; EC 2.7.12.2]
  rl (123653420): mitogen-activated protein kinase ERK-A [K04371; EC 2.7.11.24]
  aop (123670116): ets DNA-binding protein pokkuri [K03211]
  123662366: ETS translocation variant 4-like [K02678]
  br (123656540): broad-complex core protein [K02174]
  aos (123659033): protein giant-lens [K02104]
  N (123666223): neurogenic locus Notch protein [K02599]
  _Bre3 (123670120): beta-1,4-mannosyltransferase egh [K02359; EC 2.4.1.-]
  Bm_Bre5 (123656879): beta-1,3-galactosyltransferase brn [K02175; EC 2.4.1.62, 2.4.1.-]
  orb (123657996): cytoplasmic polyadenylation element-binding protein 1 [K02602]
  orb2 (123665920): cytoplasmic polyadenylation element-binding protein 2 [K02602]
  aub (123655614): piwi-like protein Siwi [K02156]
  Ago3 (123660641): piwi-like protein Ago3 [K02156]
  sqd (123657547): RNA-binding protein squid isoform X1 [K03102]
  spir (123669632): protein spire [K02098]
